Pathway: Glycosaminoglycan biosynthesis - keratan sulfate - Rhinopithecus bieti (black snub-nosed monkey)
KEGG pathway rbb00533
Organism: Rhinopithecus bieti (black snub-nosed monkey) (Eukaryotes > Animals > Mammals > Primates)
Projected from a reference pathway through KEGG orthologs, so not all of it need apply to this organism.
Class: Metabolism > Glycan biosynthesis and metabolism

Genes
* FUT8 (108542431): alpha-(1,6)-fucosyltransferase isoform X1 [K00717; EC 2.4.1.68]
* B3GNT2 (108517019): N-acetyllactosaminide beta-1,3-N-acetylglucosaminyltransferase 2 [K00741; EC 2.4.1.149]
* ST3GAL1 (108531600): CMP-N-acetylneuraminate-beta-galactosamide- alpha-2,3-sialyltransferase 1 [K00780; EC 2.4.3.2, 2.4.3.4]
* ST3GAL3 (108535692): CMP-N-acetylneuraminate-beta-1,4-galactoside alpha-2,3-sialyltransferase isoform X1 [K00781; EC 2.4.3.6]
* CHST1 (108519267): carbohydrate sulfotransferase 1 [K01022; EC 2.8.2.21]
* ST3GAL2 (108527443): CMP-N-acetylneuraminate-beta-galactosamide- alpha-2,3-sialyltransferase 2 [K03368; EC 2.4.3.2, 2.4.3.4]
* 108525344: carbohydrate 6-sulfotransferase 2 [K04745; EC 2.8.2.-]
* CHST2 (108535884): carbohydrate 6-sulfotransferase 2 [K04745; EC 2.8.2.-]
* CHST4 (108527457): carbohydrate 6-sulfotransferase 4 [K04746; EC 2.8.2.-]
* B4GALT1 (108518246): beta-1,4-galactosyltransferase 1 [K07966; EC 2.4.1.22, 2.4.1.90, 2.4.1.38, 2.4.1.-]
* B4GALT2 (108535685): beta-1,4-galactosyltransferase 2 [K07967; EC 2.4.1.22, 2.4.1.90, 2.4.1.38, 2.4.1.-]
* B4GALT3 (108521170): beta-1,4-galactosyltransferase 3 [K07968; EC 2.4.1.90, 2.4.1.38, 2.4.1.-]
* B4GALT4 (108531771): beta-1,4-galactosyltransferase 4 isoform X1 [K07969; EC 2.4.1.90, 2.4.1.275, 2.4.1.-]
* B3GNT7 (108538348): beta-1,3-N-acetylglucosaminyltransferase 7 [K09664; EC 2.4.1.-]
* CHST6 (108527417): carbohydrate 6-sulfotransferase 6 [K09671; EC 2.8.2.-]
